# Chromatin organisation > chromatin structure > DNA wrapping > histone (H2A)

Organism: Pisum sativum
Source: MapMan bin assignment (PLAZA 5.0)

Genes assigned to this bin (42):
- Psat0s1989g0040
- Psat0s2251g0040
- Psat0s2251g0120
- Psat0s2277g0160
- Psat0s470g0040
- Psat0s545g0240
- Psat0s653g0080
- Psat0s653g0160
- Psat0s653g0200
- Psat0s653g0240
- Psat0ss6646g0080
- Psat2g127000
- Psat2g127040
- Psat2g127080
- Psat3g003400
- Psat3g009320
- Psat3g146040
- Psat4g042040
- Psat4g086080
- Psat5g049640
- Psat5g219680
- Psat5g219720
- Psat5g249240
- Psat5g249720
- Psat5g258640
- Psat5g258720
- Psat5g258760
- Psat5g283040
- Psat5g283080
- Psat5g283120
- Psat5g283160
- Psat5g283200
- Psat5g283240
- Psat5g283280
- Psat6g029960
- Psat6g058160
- Psat6g083960
- Psat6g165840
- Psat7g008840
- Psat7g163920
- Psat7g163960
- Psat7g164000

Identifier: 12.1.1.1
Parent bin: Chromatin organisation > chromatin structure > DNA wrapping
